Organism: Tarenaya hassleriana
Source: PlantRegMap
Method: promoter scan with the factor's binding motif, no further support

Genes with the motif in their promoter (452):
LOC104798343, LOC104798638, LOC104798695, LOC104798762, LOC104798788, LOC104798966, LOC104798984, LOC104798989, LOC104799002, LOC104799043, LOC104799146, LOC104799179, LOC104799326, LOC104799373, LOC104799426, LOC104799592, LOC104799603, LOC104799612, LOC104799641, LOC104799679, LOC104799701, LOC104799774, LOC104799793, LOC104799867, LOC104799899,
LOC104799917, LOC104800046, LOC104800240, LOC104800293, LOC104800472, LOC104800473, LOC104800474, LOC104800626, LOC104800636, LOC104800773, LOC104800841, LOC104800896, LOC104800952, LOC104800957, LOC104801047, LOC104801108, LOC104801196, LOC104801270, LOC104801424, LOC104801563, LOC104801787, LOC104801807, LOC104802179, LOC104802291, LOC104802296,
LOC104802433, LOC104802454, LOC104802471, LOC104802586, LOC104802670, LOC104802721, LOC104802780, LOC104802781, LOC104802828, LOC104802852, LOC104802893, LOC104802960, LOC104802983, LOC104803098, LOC104803160, LOC104803342, LOC104803439, LOC104803646, LOC104803708, LOC104803769, LOC104803837, LOC104803853, LOC104803959, LOC104803960, LOC104804142,
LOC104804186, LOC104804191, LOC104804209, LOC104804277, LOC104804291, LOC104804326, LOC104804428, LOC104804439, LOC104804499, LOC104804569, LOC104804700, LOC104804710, LOC104804749, LOC104804812, LOC104804823, LOC104804853, LOC104804926, LOC104805134, LOC104805135, LOC104805141, LOC104805186, LOC104805287, LOC104805417, LOC104805456, LOC104805468,
LOC104805525, LOC104805560, LOC104805582, LOC104805717, LOC104805780, LOC104805782, LOC104805803, LOC104805918, LOC104805921, LOC104805994, LOC104806008, LOC104806054, LOC104806064, LOC104806066, LOC104806370, LOC104806493, LOC104806594, LOC104806626, LOC104806755, LOC104806769, LOC104807052, LOC104807185, LOC104807204, LOC104807210, LOC104807285,
LOC104807303, LOC104807305, LOC104807457, LOC104807483, LOC104807505, LOC104807560, LOC104807669, LOC104807732, LOC104807832, LOC104807836, LOC104807885, LOC104807894, LOC104807953, LOC104807964, LOC104807965, LOC104808087, LOC104808096, LOC104808150, LOC104808176, LOC104808178, LOC104808244, LOC104808424, LOC104808494, LOC104808621, LOC104808626,
LOC104808651, LOC104808664, LOC104808777, LOC104808829, LOC104808900, LOC104808923, LOC104809018, LOC104809045, LOC104809055, LOC104809213, LOC104809310, LOC104809503, LOC104809525, LOC104809550, LOC104809681, LOC104809842, LOC104809843, LOC104809866, LOC104809873, LOC104809948, LOC104809998, LOC104810096, LOC104810113, LOC104810262, LOC104810293,
LOC104810320, LOC104810328, LOC104810390, LOC104810922, LOC104810924, LOC104810929, LOC104810964, LOC104810965, LOC104811093, LOC104811149, LOC104811172, LOC104811177, LOC104811263, LOC104811621, LOC104811623, LOC104811651, LOC104811679, LOC104811755, LOC104811757, LOC104811908, LOC104811963, LOC104812009, LOC104812064, LOC104812108, LOC104812115,
LOC104812243, LOC104812324, LOC104812350, LOC104812498, LOC104812550, LOC104812622, LOC104812624, LOC104812754, LOC104813005, LOC104813025, LOC104813051, LOC104813086, LOC104813112, LOC104813134, LOC104813180, LOC104813200, LOC104813239, LOC104813246, LOC104813348, LOC104813418, LOC104813451, LOC104813573, LOC104813600, LOC104813615, LOC104813647,
LOC104813649, LOC104813758, LOC104813790, LOC104813807, LOC104813816, LOC104813844, LOC104813859, LOC104813921, LOC104814053, LOC104814152, LOC104814181, LOC104814335, LOC104814340, LOC104814562, LOC104814575, LOC104814631, LOC104814632, LOC104814682, LOC104814960, LOC104814968, LOC104815076, LOC104815112, LOC104815143, LOC104815394, LOC104815523,
LOC104815738, LOC104815744, LOC104815777, LOC104815831, LOC104815879, LOC104815928, LOC104815947, LOC104815950, LOC104815964, LOC104815973, LOC104815986, LOC104816059, LOC104816206, LOC104816350, LOC104816539, LOC104816753, LOC104816755, LOC104816913, LOC104817001, LOC104817002, LOC104817063, LOC104817291, LOC104817308, LOC104817333, LOC104817404,
LOC104817436, LOC104817667, LOC104817673, LOC104817715, LOC104817725, LOC104817760, LOC104817835, LOC104817901, LOC104818001, LOC104818081, LOC104818082, LOC104818179, LOC104818356, LOC104818447, LOC104818476, LOC104818578, LOC104818604, LOC104818610, LOC104818779, LOC104818793, LOC104818865, LOC104818876, LOC104819029, LOC104819050, LOC104819092,
LOC104819115, LOC104819329, LOC104819390, LOC104819395, LOC104819495, LOC104819540, LOC104819816, LOC104819870, LOC104819915, LOC104819949, LOC104819968, LOC104819970, LOC104820042, LOC104820055, LOC104820101, LOC104820499, LOC104820567, LOC104820655, LOC104820848, LOC104820867, LOC104820925, LOC104821031, LOC104821037, LOC104821047, LOC104821104,
LOC104821106, LOC104821205, LOC104821253, LOC104821257, LOC104821402, LOC104821403, LOC104821450, LOC104821594, LOC104821720, LOC104821828, LOC104821833, LOC104821922, LOC104822068, LOC104822123, LOC104822253, LOC104822285, LOC104822293, LOC104822340, LOC104822379, LOC104822382, LOC104822486, LOC104822570, LOC104822592, LOC104822627, LOC104822655,
LOC104822747, LOC104822852, LOC104822856, LOC104822981, LOC104822994, LOC104823163, LOC104823173, LOC104823235, LOC104823254, LOC104823268, LOC104823363, LOC104823420, LOC104823456, LOC104823477, LOC104823508, LOC104823593, LOC104823597, LOC104823667, LOC104823669, LOC104823674, LOC104823752, LOC104823766, LOC104823780, LOC104823874, LOC104823881,
LOC104823939, LOC104823966, LOC104823972, LOC104824104, LOC104824110, LOC104824148, LOC104824154, LOC104824171, LOC104824212, LOC104824275, LOC104824279, LOC104824371, LOC104824479, LOC104824511, LOC104824512, LOC104824527, LOC104824592, LOC104824632, LOC104824727, LOC104824754, LOC104824773, LOC104824847, LOC104824887, LOC104824906, LOC104824928,
LOC104824962, LOC104824973, LOC104825361, LOC104825370, LOC104825518, LOC104825536, LOC104825558, LOC104825636, LOC104825637, LOC104825904, LOC104825905, LOC104825906, LOC104826001, LOC104826059, LOC104826061, LOC104826350, LOC104826380, LOC104826489, LOC104826537, LOC104826540, LOC104826584, LOC104826642, LOC104826669, LOC104826735, LOC104826748,
LOC104826755, LOC104826776, LOC104826783, LOC104826917, LOC104826947, LOC104826951, LOC104826954, LOC104827130, LOC104827165, LOC104827202, LOC104827274, LOC104827285, LOC104827493, LOC104827498, LOC104827539, LOC104827586, LOC104827612, LOC104827676, LOC104827746, TRNAA-CGC, TRNAF-GAA, TRNAK-CUU, TRNAL-UAG, TRNAM-CAU, TRNAS-AGA,
TRNAS-GCU, TRNAT-UGU

Regulon: LOC104819782 targets
Product: zinc-finger homeodomain protein 6-like
